L-methionine biosynthesis II (plants)

Organism: Calotropis gigantea
Source: CgiganteaCyc enzyme list, placed on PMN pathways by enzyme name (computationally predicted pathway/genome database)

Identifier: PWY-702
Synonyms: L-methionine biosynthesis via O-phospho-homoserine
Pathway class: L-methionine De Novo Biosynthesis
Part of: superpathway of L-lysine, L-threonine and L-methionine biosynthesis II
Evidence in the reference record: computational

Summary (from the reference record of this pathway):
Methionine biosynthesis in plants differs from that in microorganisms. O-phospho-homoserine, instead of O-succinyl-homoserine, is the intermediate converting homoserine to cystathionine. Plants can utilize 5-methyltetrahydropteroyltriglutamate, S-methylmethionine, and S-adenosylmethionine as methyl donors in converting homocysteine to methionine.

Reactions in order:
1. L-homoserine + ATP => H+ + O-phospho-L-homoserine + ADP (EC 2.7.1.39; HOMOSERKIN-RXN)
   enzyme: homoserine kinase, encoded by CAL_G007455
2. L-cysteine + O-phospho-L-homoserine => L-cystathionine + phosphate (EC 2.5.1.48; CYSPH-RXN)
   no enzyme is linked to this step in the database
3. L-cystathionine => 2-aminoprop-2-enoate + L-homocysteine (EC 4.4.1.8; RXN-15131)
   no enzyme is linked to this step in the database
4. 2-aminoprop-2-enoate => 2-iminopropanoate (RXN-15124; spontaneous)
5. 2-iminopropanoate + H2O => pyruvate + ammonium (EC 3.5.99.10; RXN-15127; spontaneous)
   enzyme: 2-iminopropanoate deaminase, encoded by CAL_G019131, CAL_G016313
6. 5-methyltetrahydropteroyl tri-L-glutamate + L-homocysteine => tetrahydropteroyl tri-L-glutamate + L-methionine (EC 2.1.1.14; HOMOCYSMET-RXN)
   enzyme: cobalamin-independent homocysteine transmethylase, encoded by CAL_G015485, CAL_G014339, CAL_G015484
   follows step 3

Genes (6): CAL_G007455, CAL_G019131, CAL_G016313, CAL_G015485, CAL_G014339, CAL_G015484
